Organism: Mimulus guttatus
Source: MguttatusCyc enzyme list, placed on PMN pathways by enzyme name (computationally predicted pathway/genome database)

Reactions in order:
1. (2E,6E)-farnesyl diphosphate + 3 3-methylbut-3-en-1-yl diphosphate => all-trans-hexaprenyl diphosphate + 3 diphosphate (EC 2.5.1.83)
   enzyme: hexaprenyl-diphosphate synthase, encoded by Migut.M00682, Migut.H02035

Genes (2): Migut.M00682, Migut.H02035

Pathway name: hexaprenyl diphosphate biosynthesis

Identifier: HEXPPSYN-PWY
Pathway class: All-trans Polyprenyl Diphosphate Biosynthesis
Linked pathways: (2E,6E)-farnesyl diphosphate -> trans, trans-farnesyl diphosphate biosynthesis -> superpathway of ergosterol biosynthesis I; all-trans-hexaprenyl diphosphate -> ubiquinol-6 biosynthesis from 4-hydroxybenzoate (eukaryotic) -> ubiquinol-6 biosynthesis from 4-aminobenzoate (yeast)
Evidence in the reference record: computational

Summary (from the reference record of this pathway):
In this pathway multiple units of isopentenyl diphosphate (IPP) undergo a series of polymerizations to form a polyisoprenoid chain.

The sequential addition of isoprenyl units to (2E,6E)-farnesyl diphosphate is performed by polyprenyl diphosphate synthase enzymes such as the Escherichia coli enzyme octaprenyl diphosphate synthase.

Additional isoprenoid units are added to a maximal length that is determined by the specific enzyme. Most organisms generate polyprenyl chains of predominantly one length. Once completed, the polyprenyl chain is incorporated into other molecules, such as quinones. The enzyme that attaches the polyprenyl chain to the quinone precursor molecule does not have a preference towards a particular length. Thus, the length of the polyprenyl chain in the mature quinone molecule is determined by the predominant polyprenyl diphosphate synthase enzyme of the organism.

In most organisms there is one type of a predominant quinone, with a specific polyprenyl chain length. However, most organisms also have minor amounts of quinones with a different polyprenyl chain length. Quinones that contain a chain of 6 isoprenyl units are not common in bacteria, although they are quite common in yeast. Among the bacteria whose primary quinone contains a 6-isoprenyl chain are members of the Gram-negative genera Helicobacter pylori [PMID 8674971], Capnocytophaga and Desulfovibrio, as well as some members of the Gram-positive genus Staphylococcus. For a review detailing the polyprenyl chain length distribution in different bacteria, see [PMID 7022156].

In Saccharomyces cerevisiae the initial addition of two isoprenyl units to form (2E,6E)-farnesyl diphosphate is catalyzed by farnesyl diphosphate synthase, encoded by FPP1. An additional unit is added by farnesyltranstransferase (encoded by BTS1), resulting in formation of geranylgeranyl diphosphate. The last enzyme in this pathway is hexaprenyl diphosphate synthase (encoded by COQ1), which adds additional isoprenoid units to a maximal length of 6 units. When yeast COQ1 mutants are complemented with homologs from other organisms, ubiquinone biosynthesis is restored, but the tail lenghth of the quinone depends on the source of the enzyme [PMID 9324242].
